Pyridoxal phosphate biosynthesis in Geoglobus acetivorans SBH6

Genome GCA_000789255.1 (Euryarchaeota); 3 of 8 orthologous groups present.

- PdxB, 4-phosphoerythronate dehydrogenase (COG1052; EC 1.1.1.290): GACE_1271 (AIY90312.1, 335 aa)
  4-phospho-D-erythronate + NAD(+) = (R)-3-hydroxy-2-oxo-4-phosphooxybutanoate + NADH + H(+)
- SNZ1, Pyridoxal 5'-phosphate synthase subunit PdxS (COG0214; EC 4.3.3.6): GACE_0260 (AIY89317.1, 333 aa)
  aldehydo-D-ribose 5-phosphate + D-glyceraldehyde 3-phosphate + L-glutamine = pyridoxal 5'-phosphate + L-glutamate + phosphate + 3 H2O + H(+)
- SNZ2, Pyridoxal 5'-phosphate synthase subunit PdxT (glutamine amidotransferase) (COG0311; EC 4.3.3.6): GACE_0259 (AIY89316.1, 195 aa)
  aldehydo-D-ribose 5-phosphate + D-glyceraldehyde 3-phosphate + L-glutamine = pyridoxal 5'-phosphate + L-glutamate + phosphate + 3 H2O + H(+)
Not found in this genome: dxs (COG1154), pdxA (COG1995), pdxJ (COG0854), pdxK (COG2240), pdxH (COG0259)
